AGORA2 Lautropia mirabilis ATCC 51599: Pyruvate metabolism
Organism: Lautropia mirabilis ATCC 51599
12 reactions and 16 genes.
Reactions are grouped by the subsystem they have in other AGORA2 strains.

- Acetate + ATP <-> Acetyl phosphate + ADP in the cytoplasm. acetate kinase (EC 2.7.2.1), encoded by g.3587.peg.1716. MetaNetX MNXR390.
- Acetyl-CoA + phosphate <-> Acetyl phosphate + CoA in the cytoplasm. phosphotransacetylase (EC 2.3.1.8), encoded by g.3587.peg.1969. MetaNetX MNXR4502.
- CO2 + NADH + Succinyl-CoA -> 2-Oxoglutarate + CoA + NAD+ in the cytoplasm. 2-Oxogluterate synthase (EC 1.2.4.2, 1.8.1.4, 2.3.1.61), encoded by 887898.3.peg.1810 or 887898.3.peg.1811 or 887898.3.peg.1812. MetaNetX MNXR595.
- D-Glyceraldehyde + H+ + NADH <-> Glycerol + NAD+ in the cytoplasm. alcohol dehydrogenase (glycerol) (EC 1.1.1.1), encoded by g.3587.peg.46. MetaNetX MNXR68334.
- 2 Ferricytochrome c + L-lactate -> 2 Ferrocytochrome C + 2 H+ + Pyruvate in the cytoplasm. L-Lactate dehydrogenase, irreversible, encoded by g.3587.peg.2184 or g.3587.peg.2189.
- CoA + Pyruvate -> Acetyl-CoA + Formate in the cytoplasm. pyruvate formate lyase (EC 2.3.1.54), encoded by g.3587.peg.1742 or g.3587.peg.1060. MetaNetX MNXR4175.
- Acetyl-CoA + Carboxybiotin-carboxyl-carrier protein -> Holocarboxylase (biotin covalent bound to Lys residue of apoC) + Malonyl-CoA in the cytoplasm. Acetyl-CoA:carbon-dioxide ligase (ADP-forming) (EC 6.4.1.2), encoded by g.3587.peg.1347 and g.3587.peg.2370. MetaNetX MNXR48676.
- L-lactate + Ubiquinone-8 -> Pyruvate + Ubiquinol-8 in the cytoplasm. L-Lactate dehydrogenase (ubiquinone) (EC 1.1.2.3), encoded by g.3587.peg.2189 or g.3587.peg.2184. MetaNetX MNXR55668.
- L-lactate + Menaquinone 8 -> Menaquinol 8 + Pyruvate in the cytoplasm. L-Lactate dehydrogenase (menaquinone) (EC 1.1.2.3), encoded by g.3587.peg.2184 or g.3587.peg.2189. MetaNetX MNXR69304.
- L-malate + NADP+ -> CO2 + NADPH + Pyruvate in the cytoplasm. Malic Enzyme (NADP) (EC 1.1.1.40), encoded by g.3587.peg.826. Rhea 18256; KEGG R00216; MetaNetX MNXR101443.
- H2O + (R)-S-lactoylglutathionate(1-) -> Reduced glutathione + H+ + D-lactate in the cytoplasm. Hydroxyacylglutathione Hydrolase (EC 3.1.2.6), encoded by g.3587.peg.1895. Rhea 25248; KEGG R01736; MetaNetX MNXR100353.
- Reduced glutathione + methylglyoxal -> (R)-S-lactoylglutathionate(1-) in the cytoplasm. Lactoylglutathione Lyase (EC 4.4.1.5), encoded by g.3587.peg.1174 or g.3587.peg.1718. Rhea 19072; KEGG R02530; MetaNetX MNXR100355.